Peptidoglycan biosynthesis - Listeria innocua (serotype 6a)
KEGG pathway lin00550
Organism: Listeria innocua (serotype 6a) (Prokaryotes > Bacteria > Bacilli > Listeria)
Projected from a reference pathway through KEGG orthologs, so not all of it need apply to this organism.
Class: Metabolism > Glycan biosynthesis and metabolism

Peptidoglycan is a macromolecule made of long aminosugar strands cross-linked by short peptides. It forms the cell wall in bacteria surrounding the cytoplasmic membrane. The glycan strands are typically comprised of repeating N-acetylglucosamine (GlcNAc) and N-acetylmuramic acid (MurNAc) disaccharides. Each MurNAc is linked to a peptide of three to five amino acid residues. Disaccharide subunits are first assembled on the cytoplasmic side of the bacterial membrane on a polyisoprenoid anchor (lipid I and II). Polymerization of disaccharide subunits by transglycosylases and cross-linking of glycan strands by transpeptidases occur on the other side of the membrane. Bacterial cell wall biosynthesis inhibitors form a major class of antibiotics.

Reactions:
UDP-N-acetyl-alpha-D-glucosamine => UDP-N-acetyl-3-(1-carboxyvinyl)-D-glucosamine. Phosphoenolpyruvate + UDP-N-acetyl-alpha-D-glucosamine <=> UDP-N-acetyl-3-(1-carboxyvinyl)-D-glucosamine + Orthophosphate (R00660, EC 2.5.1.7). Catalysed by UDP-N-acetylglucosamine 1-carboxyvinyltransferase: murA, murZ.
UDP-N-acetyl-3-(1-carboxyvinyl)-D-glucosamine => UDP-N-acetylmuramate. UDP-N-acetylmuramate + NAD+ <=> UDP-N-acetyl-3-(1-carboxyvinyl)-D-glucosamine + NADH + H+ (R03191, EC 1.3.1.98). Catalysed by UDP-N-acetylmuramate dehydrogenase: lin1459.
UDP-N-acetylmuramate => UDP-N-acetylmuramoyl-L-alanine. ATP + UDP-N-acetylmuramate + L-Alanine <=> ADP + Orthophosphate + UDP-N-acetylmuramoyl-L-alanine (R03193, EC 6.3.2.8). Catalysed by UDP-N-acetylmuramate--alanine ligase: murC.
UDP-N-acetylmuramoyl-L-alanine => UDP-N-acetylmuramoyl-L-alanyl-D-glutamate. ATP + UDP-N-acetylmuramoyl-L-alanine + D-Glutamate <=> ADP + Orthophosphate + UDP-N-acetylmuramoyl-L-alanyl-D-glutamate (R02783, EC 6.3.2.9). Catalysed by UDP-N-acetylmuramoylalanine--D-glutamate ligase: murD.
UDP-N-acetylmuramoyl-L-alanyl-gamma-D-glutamyl-L-lysine + D-Alanyl-D-alanine => UDPMurNAc(oyl-L-Ala-D-gamma-Glu-L-Lys-D-Ala-D-Ala). ATP + UDP-N-acetylmuramoyl-L-alanyl-gamma-D-glutamyl-L-lysine + D-Alanyl-D-alanine <=> ADP + Orthophosphate + UDPMurNAc(oyl-L-Ala-D-gamma-Glu-L-Lys-D-Ala-D-Ala) (R04573, EC 6.3.2.10). Catalysed by UDP-N-acetylmuramoyl-tripeptide--D-alanyl-D-alanine ligase: murF.
UDPMurNAc(oyl-L-Ala-D-gamma-Glu-L-Lys-D-Ala-D-Ala) + di-trans,poly-cis-Undecaprenyl phosphate => MurAc(oyl-L-Ala-D-gamma-Glu-L-Lys-D-Ala-D-Ala)-diphospho-undecaprenol. UDPMurNAc(oyl-L-Ala-D-gamma-Glu-L-Lys-D-Ala-D-Ala) + di-trans,poly-cis-Undecaprenyl phosphate <=> UMP + MurAc(oyl-L-Ala-D-gamma-Glu-L-Lys-D-Ala-D-Ala)-diphospho-undecaprenol (R05629, EC 2.7.8.13). Catalysed by phospho-N-acetylmuramoyl-pentapeptide-transferase: mraY.
MurAc(oyl-L-Ala-D-gamma-Glu-L-Lys-D-Ala-D-Ala)-diphospho-undecaprenol => Undecaprenyl-diphospho-N-acetylmuramoyl-(N-acetylglucosamine)-L-alanyl-gamma-D-glutamyl-L-lysyl-D-alanyl-D-alanine. MurAc(oyl-L-Ala-D-gamma-Glu-L-Lys-D-Ala-D-Ala)-diphospho-undecaprenol + UDP-N-acetyl-alpha-D-glucosamine <=> Undecaprenyl-diphospho-N-acetylmuramoyl-(N-acetylglucosamine)-L-alanyl-gamma-D-glutamyl-L-lysyl-D-alanyl-D-alanine + UDP (R05662, EC 2.4.1.227). Catalysed by UDP-N-acetylglucosamine--N-acetylmuramyl-(pentapeptide) pyrophosphoryl-undecaprenol N-acetylglucosamine transferase: murG.
UDP-N-acetylmuramoyl-L-alanyl-D-glutamate => UDP-N-acetylmuramoyl-L-alanyl-gamma-D-glutamyl-meso-2,6-diaminopimelate. ATP + UDP-N-acetylmuramoyl-L-alanyl-D-glutamate + meso-2,6-Diaminoheptanedioate <=> ADP + Orthophosphate + UDP-N-acetylmuramoyl-L-alanyl-gamma-D-glutamyl-meso-2,6-diaminopimelate (R02788, EC 6.3.2.13). Catalysed by UDP-N-acetylmuramoyl-L-alanyl-D-glutamate--2,6-diaminopimelate ligase: murE.
UDP-N-acetylmuramoyl-L-alanyl-gamma-D-glutamyl-meso-2,6-diaminopimelate + D-Alanyl-D-alanine => UDP-N-acetylmuramoyl-L-alanyl-D-glutamyl-6-carboxy-L-lysyl-D-alanyl-D-alanine. ATP + UDP-N-acetylmuramoyl-L-alanyl-gamma-D-glutamyl-meso-2,6-diaminopimelate + D-Alanyl-D-alanine <=> ADP + Orthophosphate + UDP-N-acetylmuramoyl-L-alanyl-D-glutamyl-6-carboxy-L-lysyl-D-alanyl-D-alanine (R04617, EC 6.3.2.10). Catalysed by UDP-N-acetylmuramoyl-tripeptide--D-alanyl-D-alanine ligase: murF.
UDP-N-acetylmuramoyl-L-alanyl-D-glutamyl-6-carboxy-L-lysyl-D-alanyl-D-alanine + di-trans,poly-cis-Undecaprenyl phosphate => Undecaprenyl-diphospho-N-acetylmuramoyl-L-alanyl-D-glutamyl-meso-2,6-diaminopimeloyl-D-alanyl-D-alanine. UDP-N-acetylmuramoyl-L-alanyl-D-glutamyl-6-carboxy-L-lysyl-D-alanyl-D-alanine + di-trans,poly-cis-Undecaprenyl phosphate <=> UMP + Undecaprenyl-diphospho-N-acetylmuramoyl-L-alanyl-D-glutamyl-meso-2,6-diaminopimeloyl-D-alanyl-D-alanine (R05630, EC 2.7.8.13). Catalysed by phospho-N-acetylmuramoyl-pentapeptide-transferase: mraY.
Undecaprenyl-diphospho-N-acetylmuramoyl-L-alanyl-D-glutamyl-meso-2,6-diaminopimeloyl-D-alanyl-D-alanine => Undecaprenyl-diphospho-N-acetylmuramoyl-(N-acetylglucosamine)-L-alanyl-D-glutamyl-meso-2,6-diaminopimeloyl-D-alanyl-D-alanine. Undecaprenyl-diphospho-N-acetylmuramoyl-L-alanyl-D-glutamyl-meso-2,6-diaminopimeloyl-D-alanyl-D-alanine + UDP-N-acetyl-alpha-D-glucosamine <=> Undecaprenyl-diphospho-N-acetylmuramoyl-(N-acetylglucosamine)-L-alanyl-D-glutamyl-meso-2,6-diaminopimeloyl-D-alanyl-D-alanine + UDP (R05032, EC 2.4.1.227). Catalysed by UDP-N-acetylglucosamine--N-acetylmuramyl-(pentapeptide) pyrophosphoryl-undecaprenol N-acetylglucosamine transferase: murG.
UDP-N-acetyl-3-(1-carboxyvinyl)-D-glucosamine => UDP-N-acetylmuramate. UDP-N-acetylmuramate + NADP+ <=> UDP-N-acetyl-3-(1-carboxyvinyl)-D-glucosamine + NADPH + H+ (R03192, EC 1.3.1.98). Catalysed by UDP-N-acetylmuramate dehydrogenase: lin1459.
D-Alanine <=> D-Alanyl-D-alanine. ATP + 2 D-Alanine <=> ADP + Orthophosphate + D-Alanyl-D-alanine (R01150, EC 6.3.2.4). Catalysed by D-alanine-D-alanine ligase: ddlA.
di-trans,poly-cis-Undecaprenol => di-trans,poly-cis-Undecaprenyl phosphate. ATP + di-trans,poly-cis-Undecaprenol <=> ADP + di-trans,poly-cis-Undecaprenyl phosphate (R05626, EC 2.7.1.66). Catalysed by undecaprenol kinase: lin1501.
trans,trans-Farnesyl diphosphate => di-trans,poly-cis-Undecaprenyl diphosphate. trans,trans-Farnesyl diphosphate + 8 Isopentenyl diphosphate <=> di-trans,poly-cis-Undecaprenyl diphosphate + 8 Diphosphate (R06447, EC 2.5.1.31). Catalysed by undecaprenyl diphosphate synthase: lin1352.
di-trans,poly-cis-Undecaprenyl diphosphate => di-trans,poly-cis-Undecaprenyl phosphate. di-trans,poly-cis-Undecaprenyl diphosphate + H2O <=> di-trans,poly-cis-Undecaprenyl phosphate + Orthophosphate (R05627, EC 3.6.1.27). Catalysed by undecaprenyl-diphosphatase: lin2125, lin1664.

Other genes on the map:
pbpA: similar to penicillin-binding protein 2A [K05366; EC 2.4.99.28, 3.4.16.4]
lin2331: similar to penicillin-binding protein [K12555; EC 2.4.99.28, 3.4.16.4]
pbpB: similar to penicillin-binding protein 2B [K08724]
lin1477: similar to penicillin-binding protein [K21465]
lin2897: similar to D-alanyl-D-alanine carboxypeptidase (penicillin-binding protein 5) [K07258; EC 3.4.16.4]
lin1969: similar to similar to D-alanyl-D-alanine carboxypeptidases [K07260; EC 3.4.17.14]
